A KEGG organism pathway
Organism: Phyllostomus discolor (pale spear-nosed bat) (Eukaryotes > Animals > Mammals > Chiroptera)
The steps and any description are KEGG's general ones. This genome's genes are matched to them by orthology.

Interactions and regulation (reference wiring, genes placed by orthology):
- Key: -> activation, -| inhibition, => induced expression, =| repressed expression, --- binding, -+- dissociation, ..> indirect effect, -/- lost interaction, ... state change.
- TNF => VCAM1; SELE; ICAM1
- FASLG -> FAS (binding/association)
- TLR9 -> MYD88
- THOP1 -| 114490760 [KNG]/114490814 [KNG]
- IFNG => ICAM1; IDO1/IDO2
- F2RL1 -> GNAQ
- GNAQ -> PLCB2 group (PLCB2, PLCB3, PLCB1, PLCB4) (indirect effect)
- PLCB2 group -> PRKCA/PRKCB/PRKCG (indirect effect) via Calcium cation

Genes:
- IDO1 (114508403): indoleamine 2,3-dioxygenase 1 [K00463; EC 1.13.11.52]
- IDO2 (114508713): indoleamine 2,3-dioxygenase 2 isoform X2 [K00463; EC 1.13.11.52]
- THOP1 (114502924): thimet oligopeptidase [K01392; EC 3.4.24.15]
- PRKCA (114502829): protein kinase C alpha type [K02677; EC 2.7.11.13]
- TNF (114495334): tumor necrosis factor isoform X1 [K03156]
- 114490760: kininogen-2-like isoform X1 [K03898]
- 114490814: kininogen-1-like [K03898]
- F2RL1 (114499533): coagulation factor II (thrombin) receptor-like 1 [K04234]
- FASLG (114512032): tumor necrosis factor ligand superfamily member 6 [K04389]
- FAS (114497076): tumor necrosis factor receptor superfamily member 6 [K04390]
- IL1B (114500536): interleukin-1 beta isoform X2 [K04519]
- GNAQ (114508313): LOW QUALITY PROTEIN: guanine nucleotide-binding protein G(q) subunit alpha [K04634]
- IFNG (114514094): interferon gamma [K04687]
- MYD88 (114501591): myeloid differentiation primary response protein MyD88 isoform X1 [K04729]
- IL6 (114508090): interleukin-6 isoform X1 [K05405]
- IL12A (114491057): interleukin-12 subunit alpha [K05406]
- IL12B (114510060): interleukin-12 subunit beta [K05425]
- IL10 (114511966): interleukin-10 [K05443]
- IL18 (114500941): interleukin-18 [K05482]
- PLCB2 (114492321): 1-phosphatidylinositol 4,5-bisphosphate phosphodiesterase beta-2 [K05858; EC 3.1.4.11]
- PLCB3 (114499423): 1-phosphatidylinositol 4,5-bisphosphate phosphodiesterase beta-3 [K05858; EC 3.1.4.11]
- PLCB1 (114506463): 1-phosphatidylinositol 4,5-bisphosphate phosphodiesterase beta-1 isoform X1 [K05858; EC 3.1.4.11]
- PLCB4 (114506992): 1-phosphatidylinositol 4,5-bisphosphate phosphodiesterase beta-4 isoform X2 [K05858; EC 3.1.4.11]
- LAMA4 (114494202): laminin subunit alpha-4 isoform X2 [K06241]
- ICAM1 (114503655): intercellular adhesion molecule 1 [K06490]
- SELE (114512038): E-selectin [K06494]
- VCAM1 (114488990): vascular cell adhesion protein 1 isoform X1 [K06527]
- APOA1 (114498775): apolipoprotein A-I [K08757]
- TLR9 (114502022): LOW QUALITY PROTEIN: toll-like receptor 9 [K10161]
- NPPA (114498080): natriuretic peptide A [K12334]
- 114493873: hemoglobin subunit alpha [K13822]
- 114501915: hemoglobin subunit alpha [K13822]
- PRKCB (114494685): LOW QUALITY PROTEIN: protein kinase C beta type [K19662; EC 2.7.11.13]
- PRKCG (114511158): protein kinase C gamma type [K19663; EC 2.7.11.13]

This pathway is African trypanosomiasis - Phyllostomus discolor (pale spear-nosed bat).
KEGG pathway pdic05143
Class: Human Diseases > Infectious disease: parasitic

Trypanosoma brucei, the parasite responsible for African trypanosomiasis (sleeping sickness), are spread by the tsetse fly in sub-Saharan Africa. The parasites are able to pass through the blood-brain barrier and cause neurological damage by inducing cytokines like TNF alpha, IFN gamma, and IL1. These cytokines and other metabolites such as nitric oxide and somnogenic prostaglandin D2 disturb circadian rhythms in patients with African trypanosomiasis.
